SLC13A3: predicted functional interactions
Reactome functional interaction network. Organism: Homo sapiens.

- SLC13A3 has a predicted functional interaction (classifier score) with SLC13A2 (0.92), SLC13A5 (0.92).